Protoporphyrin-IX biosynthesis in Musca domestica

Class: Porphyrin-containing compound metabolism. Proteins placed by automatic annotation (unreviewed entries).

Sub-pathway: 5-aminolevulinate from glycine
Step 1 of 1: 5-aminolevulinate synthase (EC 2.3.1.37). Genes: T1PD90
  succinyl-CoA + glycine + H(+) = 5-aminolevulinate + CO2 + CoA [RHEA:12921]

Sub-pathway: coproporphyrinogen-III from 5-aminolevulinate
Step 1 of 4: porphobilinogen synthase (EC 4.2.1.24). Genes: T1PIQ7
  2 5-aminolevulinate = porphobilinogen + 2 H2O + H(+) [RHEA:24064]
Step 3 of 4: uroporphyrinogen-III synthase (EC 4.2.1.75). Genes: T1P9X0
  hydroxymethylbilane = uroporphyrinogen III + H2O [RHEA:18965]
Step 4 of 4: uroporphyrinogen decarboxylase (EC 4.1.1.37). Genes: T1P8S8
  uroporphyrinogen III + 4 H(+) = coproporphyrinogen III + 4 CO2 [RHEA:19865]

Sub-pathway: protoporphyrin-IX from protoporphyrinogen-IX
Step 1 of 1: protoporphyrinogen oxidase (EC 1.3.3.4). Genes: T1PBF1
  protoporphyrinogen IX + 3 O2 = protoporphyrin IX + 3 H2O2 [RHEA:25576]

Not placed at a step:
Other members. Genes: T1PBM0
